Organism: Mus musculus (translated from human by orthology)
Evidence: text mining, prediction, high-throughput screens or automatic expansion of pathway diagrams; not curated as such by hand

Text-mined or predicted regulation:
Transcription factors without a cited paper, each regulates transcription of [this gene product]: Egr1, Stat1 [PAZAR, DoRothEA confidence D]

Target: Nlrp4e
Identifier: Q66X19
Protein name: NACHT, LRR and PYD domains-containing protein 4E